Organism: Massilia cavernae. Proteins placed by automatic annotation (unreviewed entries).

Sub-pathway: L-histidine from 5-phospho-alpha-D-ribose 1-diphosphate
Step 1 of 9: ATP phosphoribosyltransferase (EC 2.4.2.17). Genes: hisG (D3872_24455, A0A418X767)
  1-(5-phospho-beta-D-ribosyl)-ATP + diphosphate = 5-phospho-alpha-D-ribose 1-diphosphate + ATP [RHEA:18473]
Step 2 of 9: phosphoribosyl-ATP diphosphatase (EC 3.6.1.31). Genes: hisE (D3872_22675, A0A418XAQ7)
  1-(5-phospho-beta-D-ribosyl)-ATP + H2O = 1-(5-phospho-beta-D-ribosyl)-5'-AMP + diphosphate + H(+) [RHEA:22828]
Step 3 of 9: phosphoribosyl-AMP cyclohydrolase (EC 3.5.4.19); phosphoribosyl-ATP diphosphatase (EC 3.6.1.31). Genes: hisI (D3872_22670, A0A418XAG8)
  1-(5-phospho-beta-D-ribosyl)-5'-AMP + H2O = 1-(5-phospho-beta-D-ribosyl)-5-[(5-phospho-beta-D-ribosylamino)methylideneamino]imidazole-4-carboxamide [RHEA:20049]
  1-(5-phospho-beta-D-ribosyl)-ATP + H2O = 1-(5-phospho-beta-D-ribosyl)-5'-AMP + diphosphate + H(+) [RHEA:22828]
Step 4 of 9: 1-(5-phosphoribosyl)-5-[(5-phosphoribosylamino)methylideneamino]imidazole-4-carboxamide isomerase (EC 5.3.1.16). Genes: hisA (D3872_22660, A0A418XAA5)
  1-(5-phospho-beta-D-ribosyl)-5-[(5-phospho-beta-D-ribosylamino)methylideneamino]imidazole-4-carboxamide = 5-[(5-phospho-1-deoxy-D-ribulos-1-ylimino)methylamino]-1-(5-phospho-beta-D-ribosyl)imidazole-4-carboxamide [RHEA:15469]
Step 5 of 9: imidazole glycerol-phosphate synthase (EC 4.3.2.10). Genes: hisF (D3872_22665, A0A418XAC4), D3872_04275 (A0A418Y6I9), hisF (D3872_04085, A0A418Y6L5)
  5-[(5-phospho-1-deoxy-D-ribulos-1-ylimino)methylamino]-1-(5-phospho-beta-D-ribosyl)imidazole-4-carboxamide + L-glutamine = D-erythro-1-(imidazol-4-yl)glycerol 3-phosphate + 5-amino-1-(5-phospho-beta-D-ribosyl)imidazole-4-carboxamide + L-glutamate + H(+) [RHEA:24793]
Step 5 of 9: imidazole glycerol-phosphate synthase (EC 4.3.2.10); glutaminase (EC 3.5.1.2). Genes: hisH (D3872_22655, A0A418XAE2), hisH (D3872_04270, A0A418Y6I0), hisH (D3872_04090, A0A418Y6J2)
  5-[(5-phospho-1-deoxy-D-ribulos-1-ylimino)methylamino]-1-(5-phospho-beta-D-ribosyl)imidazole-4-carboxamide + L-glutamine = D-erythro-1-(imidazol-4-yl)glycerol 3-phosphate + 5-amino-1-(5-phospho-beta-D-ribosyl)imidazole-4-carboxamide + L-glutamate + H(+) [RHEA:24793]
  L-glutamine + H2O = L-glutamate + NH4(+) [RHEA:15889]
Step 7 of 9: histidinol-phosphate transaminase (EC 2.6.1.9). Genes: hisC (D3872_03985, A0A418Y6M9)
  L-histidinol phosphate + 2-oxoglutarate = 3-(imidazol-4-yl)-2-oxopropyl phosphate + L-glutamate [RHEA:23744]
Step 9 of 9: histidinol dehydrogenase (EC 1.1.1.23). Genes: hisD (D3872_24460, A0A418X772)
  L-histidinol + 2 NAD(+) + H2O = L-histidine + 2 NADH + 3 H(+) [RHEA:20641]

Not placed at a step:
Other members. Genes: hisZ (D3872_07940, A0A418Y4I6)

Pathway: L-histidine biosynthesis (amino-acid biosynthesis) in Massilia cavernae.
